Organism: Phyllobacterium zundukense. Proteins placed by automatic annotation (unreviewed entries).

Sub-pathway: D-alanine from L-alanine
Step 1 of 1: alanine racemase (EC 5.1.1.1). Genes: B5P45_00685 (A0A2N9W3N8)
  L-alanine = D-alanine [RHEA:20249]

Pathway: D-alanine biosynthesis (amino-acid biosynthesis) in Phyllobacterium zundukense.
